Dimethylallyl diphosphate biosynthesis in Robertkochia marina

Class: Isoprenoid biosynthesis. Proteins placed by automatic annotation (unreviewed entries).

Other members. Genes: E7Z59_13730 (A0A4S3LZD8)
